MapMan bin: Photosynthesis > photophosphorylation > photosystem II > PS-II complex > component PsbJ
Species: Arabidopsis thaliana
Database: MapMan bin assignment (PLAZA 5.0)
Identifier: 1.1.1.2.4
Parent bin: Photosynthesis > photophosphorylation > photosystem II > PS-II complex

Genes assigned to this bin (1):
- psbJ (photosystem II protein J)
